Glycine biosynthesis in Filobacillus milosensis

Class: Amino-acid biosynthesis. Proteins placed by automatic annotation (unreviewed entries).

Sub-pathway: glycine from L-serine
Step 1 of 1: glycine hydroxymethyltransferase (EC 2.1.2.1). Genes: glyA (E3U55_11060, A0A4Y8IFJ3)
  (6R)-5,10-methylene-5,6,7,8-tetrahydrofolate + glycine + H2O = (6S)-5,6,7,8-tetrahydrofolate + L-serine [RHEA:15481]
